Non-Stat, Jak dependent pathway
Chlorocebus sabaeus, Rat Genome Database Pathway Ontology annotations

Those pathways dependent on activation by JAK kinases but independent of Stat proteins.

Identifier: PW:0000368
Parent terms: is a tyrosine-specific protein kinase mediated signaling pathway
Evidence codes: ISO sequence orthology

Genes annotated directly (2):
- JAK1 (Janus kinase 1): ISO PMID:12884916
- TYK2 (tyrosine kinase 2): ISO PMID:12884916
